Phospholipid metabolism in Pseudomonas japonica

Class: Lipid metabolism. Proteins placed by automatic annotation (unreviewed entries).

Member: acyl phosphate:glycerol-3-phosphate acyltransferase (EC 2.3.1.275). Genes: plsY (SAMN05444352_114109, A0A239H7D0)
  an acyl phosphate + sn-glycerol 3-phosphate = a 1-acyl-sn-glycero-3-phosphate + phosphate [RHEA:34075]
Member: phosphate acyltransferase (EC 2.3.1.274). Genes: plsX (SAMN05444352_11285, A0A239GC90)
  a fatty acyl-[ACP] + phosphate = an acyl phosphate + holo-[ACP] [RHEA:42292]
